Vesicle trafficking > post-Golgi trafficking > target membrane fusion > regulation > regulatory protein (alpha-SNAP/SEC17)
Cardamine hirsuta, MapMan bin assignment (PLAZA 5.0)

Identifier: 22.3.5.2.5
Parent bin: Vesicle trafficking > post-Golgi trafficking > target membrane fusion > regulation

Genes assigned to this bin (1):
- CARHR166340
